Protoheme biosynthesis in Myotis brandtii

Class: Porphyrin-containing compound metabolism. Proteins placed by automatic annotation (unreviewed entries).

Sub-pathway: protoheme from protoporphyrin-IX
Step 1 of 1: protoporphyrin ferrochelatase (EC 4.98.1.1). Genes: D623_10017317 (S7PUQ4)
  heme b + 2 H(+) = protoporphyrin IX + Fe(2+) [RHEA:22584]
